A KEGG organism pathway
Organism: Primulina tabacum (Eukaryotes > Plants > Eudicots > African violet family)
Derived from the reference map by orthology, which does not show that the pathway is active here.
Only part of this genome's gene assignments is listed here.

[Reactions]
  p-Coumaroyl-CoA => 4-Coumaroylshikimate. p-Coumaroyl-CoA + Shikimate <=> CoA + 4-Coumaroylshikimate (R02416, EC 2.3.1.133). Catalysed by shikimate O-hydroxycinnamoyltransferase: 142506261.
  5-O-Caffeoylshikimic acid => Caffeoyl-CoA. 5-O-Caffeoylshikimic acid + CoA <=> Caffeoyl-CoA + Shikimate (R07433, EC 2.3.1.133). Catalysed by shikimate O-hydroxycinnamoyltransferase: 142506261.
  Caffeoyl-CoA => Feruloyl-CoA. S-Adenosyl-L-methionine + Caffeoyl-CoA <=> S-Adenosyl-L-homocysteine + Feruloyl-CoA (R01942, EC 2.1.1.104). Catalysed by caffeoyl-CoA O-methyltransferase: 142505563, 142539878.
  5-Hydroxyconiferaldehyde => Sinapoyl aldehyde. 5-Hydroxyconiferaldehyde + S-Adenosyl-L-methionine <=> Sinapoyl aldehyde + S-Adenosyl-L-homocysteine (R06576, EC 2.1.1.68). Catalysed by caffeic acid 3-O-methyltransferase / acetylserotonin O-methyltransferase / flavone 3'-O-methyltransferase: 142524122, 142526410, 142532059, 142533018, 142534064, 142535430.
  p-Coumaroyl-CoA => p-Coumaroyl quinic acid. p-Coumaroyl-CoA + Quinate <=> CoA + p-Coumaroyl quinic acid (R07432, EC 2.3.1.133). Catalysed by shikimate O-hydroxycinnamoyltransferase: 142506261.
  Chlorogenate => Caffeoyl-CoA. Caffeoyl-CoA + Quinate <=> CoA + Chlorogenate (R01945, EC 2.3.1.133). Catalysed by shikimate O-hydroxycinnamoyltransferase: 142506261.
  Caffeyl alcohol => Coniferyl alcohol. Caffeyl alcohol + S-Adenosyl-L-methionine <=> Coniferyl alcohol + S-Adenosyl-L-homocysteine (R06575, EC 2.1.1.68). Catalysed by caffeic acid 3-O-methyltransferase / acetylserotonin O-methyltransferase / flavone 3'-O-methyltransferase: 142524122, 142526410, 142532059, 142533018, 142534064, 142535430.
  Coniferyl alcohol => Coniferin. UDP-glucose + Coniferyl alcohol <=> UDP + Coniferin (R02594, EC 2.4.1.111). Catalysed by coniferyl-alcohol glucosyltransferase: 142515213, 142522708, 142536924.
  Coniferyl alcohol <=> Guaiacyl lignin (R02596, EC 1.11.1.7). Catalysed by peroxidase: 142504791, 142531208, 142541438, 142554534; peroxiredoxin 6: 142550887.
  5-Hydroxyconiferyl alcohol => Sinapyl alcohol. 5-Hydroxyconiferyl alcohol + S-Adenosyl-L-methionine <=> Sinapyl alcohol + S-Adenosyl-L-homocysteine (R06577, EC 2.1.1.68). Catalysed by caffeic acid 3-O-methyltransferase / acetylserotonin O-methyltransferase / flavone 3'-O-methyltransferase: 142524122, 142526410, 142532059, 142533018, 142534064, 142535430.
  Sinapyl alcohol => Syringin. UDP-glucose + Sinapyl alcohol <=> UDP + Syringin (R03605, EC 2.4.1.111). Catalysed by coniferyl-alcohol glucosyltransferase: 142515213, 142522708, 142536924.
  Sinapyl alcohol <=> Syringyl lignin (R03919, EC 1.11.1.7). Catalysed by peroxidase: 142504791, 142531208, 142541438, 142554534; peroxiredoxin 6: 142550887.
  5-Hydroxyconiferyl alcohol <=> 5-Hydroxy-guaiacyl lignin (R07443, EC 1.11.1.7). Catalysed by peroxidase: 142504791, 142531208, 142541438, 142554534; peroxiredoxin 6: 142550887.
  Caffeic aldehyde => Coniferyl aldehyde. Caffeic aldehyde + S-Adenosyl-L-methionine <=> Coniferyl aldehyde + S-Adenosyl-L-homocysteine (R06574, EC 2.1.1.68). Catalysed by caffeic acid 3-O-methyltransferase / acetylserotonin O-methyltransferase / flavone 3'-O-methyltransferase: 142524122, 142526410, 142532059, 142533018, 142534064, 142535430.
  5-Hydroxyferuloyl-CoA => Sinapoyl-CoA. 5-Hydroxyferuloyl-CoA + S-Adenosyl-L-methionine <=> Sinapoyl-CoA + S-Adenosyl-L-homocysteine (R06578, EC 2.1.1.104). Catalysed by caffeoyl-CoA O-methyltransferase: 142505563, 142539878.
  5-Hydroxyferulic acid => Sinapate. S-Adenosyl-L-methionine + 5-Hydroxyferulic acid <=> S-Adenosyl-L-homocysteine + Sinapate (R02379, EC 2.1.1.68). Catalysed by caffeic acid 3-O-methyltransferase / acetylserotonin O-methyltransferase / flavone 3'-O-methyltransferase: 142524122, 142526410, 142532059, 142533018, 142534064, 142535430.
  Caffeate => Ferulate. S-Adenosyl-L-methionine + Caffeate <=> S-Adenosyl-L-homocysteine + Ferulate (R03366, EC 2.1.1.68). Catalysed by caffeic acid 3-O-methyltransferase / acetylserotonin O-methyltransferase / flavone 3'-O-methyltransferase: 142524122, 142526410, 142532059, 142533018, 142534064, 142535430.
  4-Coumaryl alcohol => 4-Hydroxycinnamyl alcohol 4-D-glucoside. UDP-glucose + 4-Coumaryl alcohol <=> UDP + 4-Hydroxycinnamyl alcohol 4-D-glucoside (R04005, EC 2.4.1.111). Catalysed by coniferyl-alcohol glucosyltransferase: 142515213, 142522708, 142536924.
  4-Coumaryl alcohol <=> p-Hydroxyphenyl lignin (R04007, EC 1.11.1.7). Catalysed by peroxidase: 142504791, 142531208, 142541438, 142554534; peroxiredoxin 6: 142550887.
  5-O-Caffeoylshikimic acid => Caffeate. 5-O-Caffeoylshikimic acid + H2O <=> Caffeate + Shikimate (R10701, EC 3.1.1.-). Catalysed by caffeoylshikimate esterase: 142504437, 142522570, 142529879, 142531905, 142539378, 142549295.

This pathway is Phenylpropanoid biosynthesis - Primulina tabacum.
KEGG pathway ptab00940
Class: Metabolism > Biosynthesis of other secondary metabolites

[Modules complete in this genome]
  Monolignol biosynthesis, phenylalanine/tyrosine => monolignol (M00039)
